1-deoxy-D-xylulose 5-phosphate biosynthesis in Bilifractor porci

Class: Metabolic intermediate biosynthesis. Proteins placed by automatic annotation (unreviewed entries).

Sub-pathway: 1-deoxy-D-xylulose 5-phosphate from D-glyceraldehyde 3-phosphate and pyruvate
Step 1 of 1: 1-deoxy-D-xylulose-5-phosphate synthase (EC 2.2.1.7). Genes: dxs (FYJ60_00200, A0A7X2P6R0)
  D-glyceraldehyde 3-phosphate + pyruvate + H(+) = 1-deoxy-D-xylulose 5-phosphate + CO2 [RHEA:12605]
